Cell cycle organisation > DNA replication > maturation > ribonuclease H2 complex
Lupinus albus, MapMan bin assignment (PLAZA 5.0)

Identifier: 13.2.4.1
Parent bin: Cell cycle organisation > DNA replication > maturation
Child terms with annotated genes: Cell cycle organisation > DNA replication > maturation > ribonuclease H2 complex > subunit A (2); Cell cycle organisation > DNA replication > maturation > ribonuclease H2 complex > subunit B (1); Cell cycle organisation > DNA replication > maturation > ribonuclease H2 complex > subunit C (1)

Cell cycle organisation > DNA replication > maturation > ribonuclease H2 complex > subunit A (2):
- Lalb_Chr02g0146251
- Lalb_Chr21g0309151

Cell cycle organisation > DNA replication > maturation > ribonuclease H2 complex > subunit B (1):
Lalb_Chr11g0064231

Cell cycle organisation > DNA replication > maturation > ribonuclease H2 complex > subunit C (1):
- Lalb_Chr02g0152091
